Pathway: D-Amino acid metabolism - Muscardinus avellanarius (hazel dormouse)
KEGG pathway mave00470
Organism: Muscardinus avellanarius (hazel dormouse)
The steps and any description are KEGG's general ones. This genome's genes are matched to them by orthology.
Only part of this genome's gene assignments is listed here.
Class: Metabolism > Metabolism of other amino acids

## Reactions
* cis-4-Hydroxy-D-proline => 1-Pyrroline-4-hydroxy-2-carboxylate. cis-4-Hydroxy-D-proline + Oxygen <=> 1-Pyrroline-4-hydroxy-2-carboxylate + Hydrogen peroxide (R04221, EC 1.4.3.3). Catalysed by D-amino-acid oxidase: DAO (308277896).
* D-Ornithine => 5-Amino-2-oxopentanoic acid. D-Ornithine + H2O + Oxygen <=> 5-Amino-2-oxopentanoic acid + Ammonia + Hydrogen peroxide (R02457, EC 1.4.3.3). Catalysed by D-amino-acid oxidase: DAO.
* D-Arginine => 5-Guanidino-2-oxopentanoate. D-Arginine + H2O + Oxygen <=> 5-Guanidino-2-oxopentanoate + Ammonia + Hydrogen peroxide (R02923, EC 1.4.3.3). Catalysed by D-amino-acid oxidase: DAO.
* D-Glutamate => 5-Oxo-D-proline. D-Glutamate <=> 5-Oxo-D-proline + H2O (R01583, EC 4.2.1.48). Catalysed by D-glutamate cyclase: DGLUCY (308271065).
* L-Serine <=> D-Serine (R00589, EC 5.1.1.18). Catalysed by serine racemase: SRR (308275628).
* D-Proline => 1-Pyrroline-2-carboxylate. D-Proline + Oxygen <=> 1-Pyrroline-2-carboxylate + Hydrogen peroxide (R02894, EC 1.4.3.3). Catalysed by D-amino-acid oxidase: DAO.
